Guanine degradation in Drosophila mauritiana

Class: Purine metabolism. Proteins placed by automatic annotation (unreviewed entries).

Sub-pathway: xanthine from guanine
Step 1 of 1: guanine deaminase (EC 3.5.4.3). Genes: LOC117144068 (A0A6P8K7Z9)
  guanine + H2O + H(+) = xanthine + NH4(+) [RHEA:14665]
